Organism: Oryza sativa Japonica Group
Source: MapMan bin assignment (MapMan store resource 541)

Genes assigned to this bin (1):
- LOC4350554 (SUMO-activating enzyme subunit 1A)

MapMan bin: Protein homeostasis > ubiquitin-proteasome system > ubiquitin-fold protein conjugation > SUMO conjugation (sumoylation) > SUMO activating E1 heterodimer > small component SAE1
Identifier: 19.2.2.2.2.1
Parent bin: Protein homeostasis > ubiquitin-proteasome system > ubiquitin-fold protein conjugation > SUMO conjugation (sumoylation) > SUMO activating E1 heterodimer
